One subsystem of Lelliottia_amnigena_S32_bc32_testmultiplegenomes (TheMEMOLab/SalmonMicrobialGenomeAtlas_SMGA), a genome-scale metabolic model of Lelliottia amnigena: 7 reactions and 8 genes.
The model file names no subsystems; reactions are grouped by the subsystem or pathway that their identifiers have in BiGG, VMH, KEGG or MetaCyc, so a group may be only a fragment of its pathway.

- H+ + L-Alanine + Pimeloyl-CoA => CO2 + Coenzyme A + 8-Amino-7-oxononanoate in the cytosol. 6 Carboxyhexanoyl CoA L alanine C carboxyhexanoyltransferase decarboxylating (EC 2.3.1.47), encoded by Lelliottia_amnigena_S32_bc32__testmultiplegenomes.RAST.CDS.1059 or Lelliottia_amnigena_S32_bc32__testmultiplegenomes.RAST.CDS.1058.
- S-Adenosyl-L-methionine + 8-Amino-7-oxononanoate <=> S-Adenosyl-4-methylthio-2-oxobutanoate + 7,8-Diaminononanoate in the cytosol. S Adenosyl L methionine 8 amino 7 oxononanoate aminotransferase (EC 2.6.1.62), encoded by Lelliottia_amnigena_S32_bc32__testmultiplegenomes.RAST.CDS.1061.
- ATP + CO2 + 7,8-Diaminononanoate => 3 H+ + ADP + Phosphate + Dethiobiotin in the cytosol. 7 8 Diaminononanoate carbon dioxide cyclo ligase (EC 6.3.3.3), encoded by Lelliottia_amnigena_S32_bc32__testmultiplegenomes.RAST.CDS.1056 or Lelliottia_amnigena_S32_bc32__testmultiplegenomes.RAST.CDS.72.
- H+ + Nicotinamide adenine dinucleotide phosphate - reduced + D-biotin d-sulfoxide => H2O + Nicotinamide adenine dinucleotide phosphate + Biotin in the cytosol. Biotin sulfoxide reductase, encoded by Lelliottia_amnigena_S32_bc32__testmultiplegenomes.RAST.CDS.2382 or Lelliottia_amnigena_S32_bc32__testmultiplegenomes.RAST.CDS.2382.
- ATP + Biotin => Diphosphate + Biotinyl 5 AMP in the cytosol. biotin CoA ligase AMP forming (EC 6.2.1.11, 6.3.4.10, 6.3.4.11), encoded by Lelliottia_amnigena_S32_bc32__testmultiplegenomes.RAST.CDS.2921.
- Biotinyl 5 AMP + Apocarboxylase (Lys residue) <=> H+ + AMP + Holocarboxylase (biotin covalent bound to Lys residue of apoC) in the cytosol. Biotinyl 5 AMP apo carboxylase ligase AMP forming (EC 6.3.4.10, 6.3.4.11, 6.3.4.15), encoded by Lelliottia_amnigena_S32_bc32__testmultiplegenomes.RAST.CDS.2921.
- H2O + O-[S-(6-methoxycarbonylhexanoyl)pantetheine-4'-phosphoryl]-L-serine(1-) residue <=> Methanol + 7-Hydroxy-7-oxoheptanoyl-[acyl-carrier protein] in the cytosol. pimelyl acyl carrier protein methyl ester hydrolase (EC 3.1.1.85), encoded by Lelliottia_amnigena_S32_bc32__testmultiplegenomes.RAST.CDS.3108.

Genes: Lelliottia_amnigena_S32_bc32__testmultiplegenomes.RAST.CDS.2921, Lelliottia_amnigena_S32_bc32__testmultiplegenomes.RAST.CDS.1056, Lelliottia_amnigena_S32_bc32__testmultiplegenomes.RAST.CDS.72, Lelliottia_amnigena_S32_bc32__testmultiplegenomes.RAST.CDS.1059, Lelliottia_amnigena_S32_bc32__testmultiplegenomes.RAST.CDS.1058, Lelliottia_amnigena_S32_bc32__testmultiplegenomes.RAST.CDS.1061, Lelliottia_amnigena_S32_bc32__testmultiplegenomes.RAST.CDS.2382, Lelliottia_amnigena_S32_bc32__testmultiplegenomes.RAST.CDS.3108

Subsystem: Biotin metabolism